CMP-3-deoxy-D-manno-octulosonate biosynthesis in Yersinia thracica

Class: Nucleotide-sugar biosynthesis. Proteins placed by automatic annotation (unreviewed entries).

Sub-pathway: CMP-3-deoxy-D-manno-octulosonate from 3-deoxy-D-manno-octulosonate and CTP
Step 1 of 1: 3-deoxy-manno-octulosonate cytidylyltransferase (EC 2.7.7.38). Genes: kdsB (ERS008472_03827, A0A0T9QWA8)
  3-deoxy-alpha-D-manno-oct-2-ulosonate + CTP = CMP-3-deoxy-beta-D-manno-octulosonate + diphosphate [RHEA:23448]
